Organism: Gigaspora margarita. Proteins placed by automatic annotation (unreviewed entries).

Sub-pathway: 5-amino-1-(5-phospho-D-ribosyl)imidazole from N(2)-formyl-N(1)-(5-phospho-D-ribosyl)glycinamide
Step 1 of 2: phosphoribosylformylglycinamidine synthase (EC 6.3.5.3). Genes: F8M41_024589 (A0A8H4AAS7)
  N(2)-formyl-N(1)-(5-phospho-beta-D-ribosyl)glycinamide + L-glutamine + ATP + H2O = 2-formamido-N(1)-(5-O-phospho-beta-D-ribosyl)acetamidine + L-glutamate + ADP + phosphate + H(+) [RHEA:17129]
Step 2 of 2: phosphoribosylformylglycinamidine cyclo-ligase (EC 6.3.3.1); phosphoribosylamine--glycine ligase (EC 6.3.4.13). Genes: F8M41_015116 (A0A8H4AQV3)
  2-formamido-N(1)-(5-O-phospho-beta-D-ribosyl)acetamidine + ATP = 5-amino-1-(5-phospho-beta-D-ribosyl)imidazole + ADP + phosphate + H(+) [RHEA:23032]
  5-phospho-beta-D-ribosylamine + glycine + ATP = N(1)-(5-phospho-beta-D-ribosyl)glycinamide + ADP + phosphate + H(+) [RHEA:17453]

Sub-pathway: 5-amino-1-(5-phospho-D-ribosyl)imidazole-4-carboxylate from 5-amino-1-(5-phospho-D-ribosyl)imidazole (carboxylase route)
Step 1 of 1: phosphoribosylaminoimidazole carboxylase (EC 4.1.1.21). Genes: F8M41_001895 (A0A8H4A7R5)
  5-amino-1-(5-phospho-D-ribosyl)imidazole-4-carboxylate + H(+) = 5-amino-1-(5-phospho-beta-D-ribosyl)imidazole + CO2 [RHEA:10792]

Sub-pathway: 5-amino-1-(5-phospho-D-ribosyl)imidazole-4-carboxamide from 5-amino-1-(5-phospho-D-ribosyl)imidazole-4-carboxylate
Step 2 of 2: adenylosuccinate lyase (EC 4.3.2.2). Genes: F8M41_001987 (A0A8H3XG06)
  N(6)-(1,2-dicarboxyethyl)-AMP = fumarate + AMP [RHEA:16853]
  (2S)-2-[5-amino-1-(5-phospho-beta-D-ribosyl)imidazole-4-carboxamido]succinate = 5-amino-1-(5-phospho-beta-D-ribosyl)imidazole-4-carboxamide + fumarate [RHEA:23920]

Sub-pathway: N(1)-(5-phospho-D-ribosyl)glycinamide from 5-phospho-alpha-D-ribose 1-diphosphate
Step 1 of 2: amidophosphoribosyltransferase (EC 2.4.2.14). Genes: F8M41_013395 (A0A8H3ZYY3)
  5-phospho-beta-D-ribosylamine + L-glutamate + diphosphate = 5-phospho-alpha-D-ribose 1-diphosphate + L-glutamine + H2O [RHEA:14905]

Not placed at a step:
Other members. Genes: F8M41_004176 (A0A8H3XA38), F8M41_000617 (A0A8H3XHQ5)

Pathway: IMP biosynthesis via de novo pathway (purine metabolism) in Gigaspora margarita.
